MapMan bin: Protein homeostasis > proteolysis > cysteine-type peptidase activities > C1-class protease (Papain)
Species: Calamus simplicifolius
Database: MapMan bin assignment (PLAZA 5.0)
Identifier: 19.4.1.1
Parent bin: Protein homeostasis > proteolysis > cysteine-type peptidase activities

Genes assigned to this bin (41):
CALSI_Maker00002271, CALSI_Maker00004399, CALSI_Maker00004727, CALSI_Maker00010150, CALSI_Maker00011561, CALSI_Maker00011638, CALSI_Maker00013272, CALSI_Maker00013275, CALSI_Maker00013278, CALSI_Maker00013726, CALSI_Maker00013797, CALSI_Maker00014307, CALSI_Maker00014311, CALSI_Maker00014316, CALSI_Maker00015220, CALSI_Maker00015471, CALSI_Maker00015892, CALSI_Maker00017046, CALSI_Maker00018293, CALSI_Maker00024175, CALSI_Maker00027095, CALSI_Maker00027097, CALSI_Maker00027223, CALSI_Maker00029595, CALSI_Maker00030418,
CALSI_Maker00033048, CALSI_Maker00033736, CALSI_Maker00037758, CALSI_Maker00038486, CALSI_Maker00038826, CALSI_Maker00039848, CALSI_Maker00041902, CALSI_Maker00044062, CALSI_Maker00044502, CALSI_Maker00044560, CALSI_Maker00044561, CALSI_Maker00050914, CALSI_Maker00050936, CALSI_Maker00050937, CALSI_Maker00050949, CALSI_Maker00050955
